Organism: Populus trichocarpa
Source: PlantGSEA

Genes (2):
Potri.006G040600 Potri.016G037500

Gene list: KEGG_RRNA_SMALL_SUBUNIT_PSEUDOURIDINE_METHYLTRANSFERASE_NEP1
rRNA small subunit pseudouridine methyltransferase Nep1
